EMBL GEMs Salibacterium halotolerans S7: Carbohydrates and related molecules
Organism: Salibacterium halotolerans S7
16 reactions and 19 genes.
The model file names no subsystems; reactions are grouped by the subsystem or pathway that their identifiers have in BiGG, VMH, KEGG or MetaCyc, so a group may be only a fragment of its pathway.

1. Aldehyde dehydrogenase  propanal  NAD (ALDD3)
   H2O + NAD+ + Propanal → 2 H+ + NADH + Propionate (n-C3:0)  (cytosol)
   Genes: WP_093337272.1

2. Aldehyde dehydrogenase  aminoacetaldehyde  NAD (ALDD31_1)
   H2O + NAD+ + Aminoacetaldehyde → Glycine + H+ + NADH  (cytosol)
   Genes: WP_093337272.1

3. Arabinose reductase (ARABRr), EC 1.1.1.2, 1.1.1.21
   L-Arabinose + H+ + NADPH ⇌ NADP+ + L Arabinitol  (cytosol)
   Genes: WP_093337576.1

4. Beta glucosidase  cellobiose (BG_CELLB), EC 3.2.1.21, 3.2.1.74
   H2O + Cellobiose → 2 D-Glucose  (extracellular space)
   Genes: WP_093334637.1

5. Beta glucosidase  methyl alpha D glucoside (BG_MADG), EC 3.2.1.21
   H2O + Alpha Methyl D glucoside → D-Glucose + Methanol  (extracellular space)
   Genes: WP_093334637.1

6. Beta glucosidase (BG_MBDG), EC 3.2.1.21
   H2O + Beta Methylglucoside → D-Glucose + Methanol  (extracellular space)
   Genes: WP_093334637.1

7. Glucarate dehydratase (GLCRD_1), EC 4.2.1.40
   D-Glucarate → H2O + 5 Dehydro 4 deoxy D glucarate  (cytosol)
   Genes: WP_093336959.1

8. 5 dehydro 4 deoxyglucarate aldolase (GLCRAL_1), EC 4.1.2.20
   5 Dehydro 4 deoxy D glucarate → Pyruvate + 2 Hydroxy 3 oxopropanoate  (cytosol)

9. 2 hydroxy 3 oxopropionate reductase  NAD (HOXPRx), EC 1.1.1, 1.1.1.60
   (R)-Glycerate + NAD+ ⇌ H+ + NADH + 2 Hydroxy 3 oxopropanoate  (cytosol)

10. Gluconokinase (GNKr), EC 2.7.1.12
   ATP + D Gluconate → 6-Phospho-D-gluconate + ADP + H+  (cytosol)
   Genes: WP_093337373.1

11. Inositol catabolic reactions  lumped (INSCR)
   ATP + 2-Inosose → ADP + Dihydroxyacetone phosphate + 2 H+ + Malonate semialdehyde  (cytosol)
   Genes: WP_093339024.1 and WP_093339030.1 and WP_093339031.1 and WP_093339033.1 and WP_093339080.1

12. Alpha N arabinofuranosidase (LAAF)
   3 H2O + Alpha L Arabinan → 3 L-Arabinose  (extracellular space)
   Genes: WP_093336734.1 or WP_093339395.1

13. Methyl cis aconitase (MCA)
   2-Methylcitrate ⇌ Methylisocitrate  (cytosol)
   Genes: WP_093336557.1

14. Salicin 6 phosphate glucohydrolase (S6PG), EC 3.2.1.86
   H2O + Salicin 6-phosphate → D-Glucose 6-phosphate + 2 Hydroxymethyl phenol  (cytosol)
   Genes: WP_093338775.1 or WP_093339798.1

15. Succinate dehydrogenase (SUCD5_BS)
   FADH2 [cytosol] + 2 H+ [extracellular space] + Menaquinone 7 [cytosol] → FAD [cytosol] + 2 H+ [cytosol] + Menaquinol 7 [cytosol]
   Genes: WP_093336965.1 and WP_093336967.1 and WP_093336968.1

16. Tartrate decarboxylase (TARTDC), EC 4.1.1.73
   H+ + L-tartrate → CO2 + (R)-Glycerate  (cytosol)
   Genes: WP_093339641.1